Pathway: Chloroalkane and chloroalkene degradation - Gimesia panareensis
KEGG pathway gpn00625
Organism: Gimesia panareensis (Prokaryotes > Bacteria > Planctomycetota > Gimesia)
Derived from the reference map by orthology, which does not show that the pathway is active here.
Class: Metabolism > Xenobiotics biodegradation and metabolism

Reactions
  2-Chloroethanol => Chloroacetaldehyde. 2-Chloroethanol + 2 Ferricytochrome c <=> Chloroacetaldehyde + 2 Ferrocytochrome c + 2 H+ (R05285, EC 1.1.2.8). Catalysed by alcohol dehydrogenase (cytochrome c): Pan110_21240.
  Chloroacetaldehyde => Chloroacetic acid. Chloroacetaldehyde + NAD+ + H2O <=> Chloroacetic acid + NADH + H+ (R05286, EC 1.2.1.3). Catalysed by aldehyde dehydrogenase (NAD+): betB_2 (Pan110_30510), feaB (Pan110_37960).
  trans-3-Chloro-2-propene-1-ol => trans-3-Chloroallyl aldehyde. trans-3-Chloro-2-propene-1-ol + NAD+ <=> trans-3-Chloroallyl aldehyde + NADH + H+ (R05233, EC 1.1.1.1). Catalysed by alcohol dehydrogenase, propanol-preferring: adh (Pan110_37540).
  trans-3-Chloroallyl aldehyde => trans-3-Chloroacrylic acid. trans-3-Chloroallyl aldehyde + H2O <=> trans-3-Chloroacrylic acid + 2 H+ (R05237, EC 1.2.1.3). Catalysed by aldehyde dehydrogenase (NAD+): betB_2, feaB.
  cis-3-Chloro-2-propene-1-ol => cis-3-Chloroallyl aldehyde. cis-3-Chloro-2-propene-1-ol + NAD+ <=> cis-3-Chloroallyl aldehyde + NADH + H+ (R05234, EC 1.1.1.1). Catalysed by alcohol dehydrogenase, propanol-preferring: adh.
  cis-3-Chloroallyl aldehyde => cis-3-Chloroacrylic acid. cis-3-Chloroallyl aldehyde + H2O <=> cis-3-Chloroacrylic acid + 2 H+ (R05238, EC 1.2.1.3). Catalysed by aldehyde dehydrogenase (NAD+): betB_2, feaB.
